Organism: Aestuariivirga litoralis. Proteins placed by automatic annotation (unreviewed entries).

Sub-pathway: menaquinol from 1,4-dihydroxy-2-naphthoate
Step 2 of 2: demethylmenaquinone methyltransferase (EC 2.1.1.163); 2-methoxy-6-polyprenyl-1,4-benzoquinol methylase (EC 2.1.1.201). Genes: ubiE (DK847_09070, A0A2W2BNT1)
  a 2-demethylmenaquinol + S-adenosyl-L-methionine = a menaquinol + S-adenosyl-L-homocysteine + H(+) [RHEA:42640]
  a 2-methoxy-6-(all-trans-polyprenyl)benzene-1,4-diol + S-adenosyl-L-methionine = a 5-methoxy-2-methyl-3-(all-trans-polyprenyl)benzene-1,4-diol + S-adenosyl-L-homocysteine + H(+) [RHEA:28286]

Not placed at a step:
Other members. Genes: menC (DK847_15775, A0A2W2AL39)

Pathway: menaquinone biosynthesis (quinol/quinone metabolism) in Aestuariivirga litoralis.
